Transport, Outer Membrane Porin in Novosphingobium subterraneum DSM 12447
Subsystem of EMBL GEMs Novosphingobium subterraneum DSM 12447, a genome-scale metabolic model of Novosphingobium subterraneum DSM 12447. It holds 84 reactions and 4 genes.
The model file names no subsystems; reactions are grouped by the subsystem or pathway that their identifiers have in BiGG, VMH, KEGG or MetaCyc, so a group may be only a fragment of its pathway.

1. (R)-Propane-1,2-diol transport via diffusion (extracellular to periplasm) (12PPDRtex)
   (R)-Propane-1,2-diol [extracellular space] <-> (R)-Propane-1,2-diol [periplasm]

2. 3 hydroxyphenylacetic acid transport via diffusion extracellular to periplasm (3hoxpactex)
   3 Hydroxyphenylacetic acid [extracellular space] <-> 3 Hydroxyphenylacetic acid [periplasm]
   Genes: WP_039335905.1

3. 4-aminobutyrate transport via diffusion (extracellular to periplasm) (ABUTtex)
   4-Aminobutanoate [extracellular space] <-> 4-Aminobutanoate [periplasm]

4. Acetate transport via diffusion (extracellular to periplasm) (ACtex)
   Acetate [extracellular space] <-> Acetate [periplasm]
   Genes: WP_039337248.1

5. AMP transport via diffusion (extracellular to periplasm) (AMPtex)
   AMP [extracellular space] <-> AMP [periplasm]

6. GlcNAc-anhMurNAc transport via diffusion (extracellular to periplasm) (ANHGMtex)
   N-Acetyl-D-glucosamine(anhydrous)N-Acetylmuramic acid [extracellular space] <-> N-Acetyl-D-glucosamine(anhydrous)N-Acetylmuramic acid [periplasm]

7. L-arginine transport via diffusion (extracellular to periplasm) (ARGtex)
   L-Arginine [extracellular space] <-> L-Arginine [periplasm]

8. Arsenite transport via diffusion (extracellular to periplasm) (ASO3tex)
   Arsenite [extracellular space] <-> Arsenite [periplasm]

9. L-aspartate transport via diffusion (extracellular to periplasm) (ASPtex)
   L-Aspartate [extracellular space] <-> L-Aspartate [periplasm]

10. Butyrate transport via diffusion (extracellular to periplasm) (BUTtex)
   Butyrate (n-C4:0) [extracellular space] <-> Butyrate (n-C4:0) [periplasm]
   Genes: WP_039337248.1

11. Calcium (Ca+2) transport via diffusion (extracellular to periplasm) (CA2tex), EC 3.6.3.8
   Calcium [extracellular space] <-> Calcium [periplasm]
   Genes: WP_039337248.1

12. Cadmium (Cd+2) transport via diffusion (extracellular to periplasm) (CD2tex)
   Cadmium [extracellular space] <-> Cadmium [periplasm]
   Genes: WP_039337248.1

13. Citrate transport via diffusion (extracellular to periplasm) (CITtex)
   Citrate [extracellular space] <-> Citrate [periplasm]

14. Cellobiose transport transport via diffusion extracellular to periplasm (CLBtex)
   Cellobiose [extracellular space] <-> Cellobiose [periplasm]
   Genes: WP_039335905.1

15. Cellobiose transport via permease (CLBtpp)
   Cellobiose [periplasm] -> Cellobiose [cytosol]

16. Chloride (Cl-1) transport via diffusion (extracellular to periplasm) (CLtex)
   Chloride [extracellular space] <-> Chloride [periplasm]
   Genes: WP_039337248.1

17. CMP transport via diffusion (extracellular to periplasm) (CMPtex)
   CMP [extracellular space] <-> CMP [periplasm]

18. CO2 transport via diffusion (extracellular to periplasm) (CO2tex)
   CO2 [extracellular space] <-> CO2 [periplasm]
   Genes: WP_039337248.1

19. Cobalt (Co+2) transport via diffusion (extracellular to periplasm) (COBALT2tex)
   Co2+ [extracellular space] <-> Co2+ [periplasm]
   Genes: WP_039337248.1

20. Copper (Cu+2) transport via diffusion (extracellular to periplasm) (CU2tex)
   Cu2+ [extracellular space] <-> Cu2+ [periplasm]
   Genes: WP_039337248.1

21. Copper (Cu+1) transport via diffusion (extracellular to periplasm) (CUtex)
   Cu+ [extracellular space] <-> Cu+ [periplasm]
   Genes: WP_039337248.1

22. D-Alanine transport via diffusion (extracellular to periplasm) (DALAtex)
   D-Alanine [extracellular space] <-> D-Alanine [periplasm]

23. DAMP transport via diffusion (extracellular to periplasm) (DAMPtex)
   DAMP [extracellular space] <-> DAMP [periplasm]

24. D-arabinose transport via diffusion (extracellular to periplasm) (DARBtex)
   D Arabinose [extracellular space] <-> D Arabinose [periplasm]
   Genes: WP_039335905.1

25. Decanoate transport via diffusion (extracellular to periplasm) (DCAtex)
   Decanoate (n-C10:0) [extracellular space] <-> Decanoate (n-C10:0) [periplasm]

26. DCMP transport via diffusion (extracellular to periplasm) (DCMPtex)
   DCMP [extracellular space] <-> DCMP [periplasm]

27. DGMP transport via diffusion (extracellular to periplasm) (DGMPtex)
   DGMP [extracellular space] <-> DGMP [periplasm]

28. DTMP transport via diffusion (extracellular to periplasm) (DTMPtex)
   DTMP [extracellular space] <-> DTMP [periplasm]

29. Ethanol transport via diffusion (extracellular to periplasm) (ETOHtex)
   Ethanol [extracellular space] <-> Ethanol [periplasm]
   Genes: WP_039337248.1

30. Iron (II) transport via diffusion (extracellular to periplasm) (FE2tex)
   Fe2+ [extracellular space] <-> Fe2+ [periplasm]
   Genes: WP_039337248.1

31. Iron (III) transport via diffusion (extracellular to periplasm) (FE3tex)
   Fe3+ [extracellular space] <-> Fe3+ [periplasm]
   Genes: WP_039337248.1

32. Formamide transport via diffusion extracellular to periplasm (FOAMtex)
   Formamide [extracellular space] <-> Formamide [periplasm]

33. Formate transport via diffusion (extracellular to periplasm) (FORtex)
   Formate [extracellular space] <-> Formate [periplasm]
   Genes: WP_039337248.1

34. D-fructuronate transport via diffusion (extracellular) (FRUURtex)
   D-Fructuronate [extracellular space] <-> D-Fructuronate [periplasm]

35. Glycero-3-phosphoethanolamine transport via diffusion (extracellular to periplasm) (G3PEtex)
   Sn-Glycero-3-phosphoethanolamine [extracellular space] <-> Sn-Glycero-3-phosphoethanolamine [periplasm]

36. D-galacturonate transport via diffusion (extracellular to periplasm) (GALURtex)
   D-Galacturonate [extracellular space] <-> D-Galacturonate [periplasm]
   Genes: WP_039337248.1

37. D-gluconate transport via diffusion (extracellular to periplasm) (GLCNtex)
   D-Gluconate [extracellular space] <-> D-Gluconate [periplasm]

38. Glucose transport via diffusion (extracellular to periplasm) (GLCtex)
   D-Glucose [extracellular space] <-> D-Glucose [periplasm]

39. D-glucuronat transport via diffusion (extracellular to periplasm) (GLCURtex)
   D-Glucuronate [extracellular space] <-> D-Glucuronate [periplasm]
   Genes: WP_039337248.1

40. Glycerol transport via diffusion (extracellular to periplasm) (GLYCtex)
   Glycerol [extracellular space] <-> Glycerol [periplasm]
   Genes: WP_039337248.1

41. GMP transport via diffusion (extracellular to periplasm) (GMPtex)
   GMP [extracellular space] <-> GMP [periplasm]

42. Guanosine transport via diffusion (extracellular to periplasm) (GSNtex)
   Guanosine [extracellular space] <-> Guanosine [periplasm]

43. Glutathione transport via diffusion (extracellular to periplasm) (GTHRDtex)
   Reduced glutathione [extracellular space] <-> Reduced glutathione [periplasm]

44. H2O transport via diffusion (extracellular to periplasm) (H2Otex)
   H2O [extracellular space] <-> H2O [periplasm]
   Genes: WP_039337182.1 or WP_039337248.1 or WP_082013302.1 (can also be spontaneous)

45. Hydrogen transport via diffusion (extracellular to periplasm) (H2tex)
   H2 [extracellular space] <-> H2 [periplasm]
   Genes: WP_039337248.1

46. Mercury (Hg+2) transport via diffusion (extracellular to periplasm) (HG2tex)
   Hg2+ [extracellular space] <-> Hg2+ [periplasm]

47. Proton transport via diffusion (extracellular to periplasm) (Htex)
   H+ [extracellular space] <-> H+ [periplasm]
   Genes: WP_039337248.1

48. Hypoxanthine transport via diffusion (extracellular to periplasm) (HYXNtex)
   Hypoxanthine [extracellular space] <-> Hypoxanthine [periplasm]
   Genes: WP_039337248.1

49. Citrate transport via diffusion extracellular to periplasm (ICITtex)
   Isocitrate [extracellular space] <-> Isocitrate [periplasm]

50. L-isoleucine transport via diffusion (extracellular to periplasm) (ILEtex)
   L-Isoleucine [extracellular space] <-> L-Isoleucine [periplasm]
   Genes: WP_039337248.1

51. IMP transport via diffusion (extracellular to periplasm) (IMPtex)
   IMP [extracellular space] <-> IMP [periplasm]

52. Potassium transport via diffusion (extracellular to periplasm) (Ktex)
   Potassium [extracellular space] <-> Potassium [periplasm]
   Genes: WP_039337248.1

53. Lactose transport via diffusion (extracellular to periplasm) (LCTStex)
   Lactose [extracellular space] <-> Lactose [periplasm]

54. L-leucine transport via diffusion (extracellular to periplasm) (LEUtex)
   L-Leucine [extracellular space] <-> L-Leucine [periplasm]
   Genes: WP_039337248.1

55. L-Lyxose transport via diffusion (extracellular to periplasm) (LYXtex)
   L-Lyxose [extracellular space] <-> L-Lyxose [periplasm]

56. Methanol transport via diffusion (extracellular to periplasm) (MEOHtex)
   Methanol [extracellular space] <-> Methanol [periplasm]
   Genes: WP_039337248.1

57. Magnesium (Mg+2) transport via diffusion (extracellular to periplasm) (MG2tex)
   Magnesium [extracellular space] <-> Magnesium [periplasm]
   Genes: WP_039337248.1

58. Manganese (Mn+2) transport via diffusion (extracellular to periplasm) (MNtex)
   Mn2+ [extracellular space] <-> Mn2+ [periplasm]
   Genes: WP_039337248.1

59. Molybdate transport via diffusion (extracellular to periplasm) (MOBDtex)
   Molybdate [extracellular space] <-> Molybdate [periplasm]
   Genes: WP_039337248.1

60. Methanesulfonate transport via diffusion (extracellular to periplasm) (MSO3tex)
   Methanesulfonate [extracellular space] <-> Methanesulfonate [periplasm]
   Genes: WP_039337248.1

61. Sodium transport via diffusion (extracellular to periplasm) (NAtex)
   Sodium [extracellular space] <-> Sodium [periplasm]
   Genes: WP_039337248.1

62. Ammonia transport via diffusion (extracellular to periplasm) (NH4tex)
   Ammonium [extracellular space] <-> Ammonium [periplasm]
   Genes: WP_039337248.1 (can also be spontaneous)

63. Nickel transport via diffusion (extracellular to periplasm) (NI2tex)
   Nickel [extracellular space] <-> Nickel [periplasm]
   Genes: WP_039337248.1

64. Nitrite transport via diffusion (extracellular to periplasm) (NO2tex)
   Nitrite [extracellular space] <-> Nitrite [periplasm]
   Genes: WP_039337248.1

65. Nitrate transport via diffusion (extracellular to periplasm) (NO3tex)
   Nitrate [extracellular space] <-> Nitrate [periplasm]
   Genes: WP_039337248.1

66. Nitric oxide transport via diffusion (extracellular to periplasm) (NOtex)
   Nitric oxide [extracellular space] <-> Nitric oxide [periplasm]

67. Octanoate transport via diffusion (extracellular to periplasm) (OCTAtex)
   Octanoate (n-C8:0) [extracellular space] <-> Octanoate (n-C8:0) [periplasm]

68. Phosphate transport via diffusion (extracellular to periplasm) (PItex)
   Phosphate [extracellular space] <-> Phosphate [periplasm]
   Genes: WP_039337248.1

69. Propanal transport via diffusion (extracellular to periplasm) (PPALtex)
   Propanal [extracellular space] <-> Propanal [periplasm]

70. Propionate transport via diffusion (PPAtex)
   Propionate (n-C3:0) [extracellular space] <-> Propionate (n-C3:0) [periplasm]
   Genes: WP_039337248.1

71. L-Prolinylglycine transport via diffusion (extracellular to periplasm) (PROGLYtex)
   L-Prolinylglycine [extracellular space] <-> L-Prolinylglycine [periplasm]

72. L-proline transport via diffusion (extracellular to periplasm) (PROtex)
   L-Proline [extracellular space] <-> L-Proline [periplasm]

73. Pyridoxamine transport via diffusion (extracellular) (PYDAMtex)
   Pyridoxamine [extracellular space] <-> Pyridoxamine [periplasm]

74. Pyruvate transport via diffusion (extracellular to periplasm) (PYRtex)
   Pyruvate [extracellular space] <-> Pyruvate [periplasm]
   Genes: WP_039337248.1

75. Raffinose transport transport via diffusion extracellular to periplasm (RAFFtex)
   Raffinose [extracellular space] <-> Raffinose [periplasm]
   Genes: WP_039335905.1

76. L-rhamnose transport via diffusion (extracellular to periplasm) (RMNtex)
   L-Rhamnose [extracellular space] <-> L-Rhamnose [periplasm]

77. Shikimate transport via diffusion (extracellular to periplasm) (SKMtex)
   Shikimate [extracellular space] <-> Shikimate [periplasm]

78. Sulfate transport via diffusion (extracellular to periplasm) (SO4tex)
   Sulfate [extracellular space] <-> Sulfate [periplasm]
   Genes: WP_039337248.1

79. Taurine transport via diffusion (extracellular to periplasm) (TAURtex)
   Taurine [extracellular space] <-> Taurine [periplasm]
   Genes: WP_039337248.1

80. UMP transport via diffusion (extracellular to periplasm) (UMPtex)
   UMP [extracellular space] <-> UMP [periplasm]

81. L-valine transport via diffusion (extracellular to periplasm) (VALtex)
   L-Valine [extracellular space] <-> L-Valine [periplasm]
   Genes: WP_039337248.1

82. XMP transport via diffusion (extracellular to periplasm) (XMPtex)
   Xanthosine 5'-phosphate [extracellular space] <-> Xanthosine 5'-phosphate [periplasm]

83. Xanthosine transport via diffusion (extracellular to periplasm) (XTSNtex)
   Xanthosine [extracellular space] <-> Xanthosine [periplasm]

84. Zinc (Zn+2) transport via diffusion (extracellular to periplasm) (Zn2tex)
   Zinc [extracellular space] <-> Zinc [periplasm]
   Genes: WP_039337248.1